Protein export - Streptomyces cadmiisoli
KEGG pathway scad03060
Organism: Streptomyces cadmiisoli (Prokaryotes > Bacteria > Actinomycetota > Streptomyces)
The steps and any description are KEGG's general ones. This genome's genes are matched to them by orthology.
Class: Genetic Information Processing > Folding, sorting and degradation

[Genes]
  DN051_16785: preprotein translocase subunit SecY [K03076]
  DN051_37810: preprotein translocase subunit SecY [K03076]
  DN051_17015: preprotein translocase subunit SecE [K03073]
  DN051_28800: preprotein translocase subunit SecG [K03075]
  secD (DN051_31145): protein translocase subunit SecD [K03072]
  DN051_31150: protein translocase subunit SecF [K03074]
  DN051_39125: protein translocase subunit SecD [K12257]
  yajC (DN051_31140): preprotein translocase subunit YajC [K03210]
  DN051_19805: membrane protein insertase YidC [K03217]
  DN051_24300: membrane protein insertase YidC [K03217]
  DN051_23645: preprotein translocase subunit SecA [K03070; EC 7.4.2.8]
  DN051_12290: signal recognition particle protein [K03106; EC 3.6.5.4]
  ffs (DN051_20710): signal recognition particle sRNA small type [K01983]
  DN051_12320: signal recognition particle-docking protein FtsY [K03110]
  DN051_27740: ArsA family ATPase [K01551; EC 7.3.2.7, 7.3.-.-]
  DN051_30485: twin-arginine translocase TatA/TatE family subunit [K03116]
  DN051_35830: Sec-independent protein translocase TatA [K03116]
  DN051_42810: twin-arginine translocase TatA/TatE family subunit [K03116]
  DN051_14655: Sec-independent protein translocase TatB [K03117]
  DN051_42815: Sec-independent protein translocase TatB [K03117]
  tatC (DN051_30490): twin-arginine translocase subunit TatC [K03118]
  tatC (DN051_42805): twin-arginine translocase subunit TatC [K03118]
  lepB (DN051_12225): signal peptidase I [K03100; EC 3.4.21.89]
  lepB (DN051_12230): signal peptidase I [K03100; EC 3.4.21.89]
  lepB (DN051_12235): signal peptidase I [K03100; EC 3.4.21.89]
  lepB (DN051_12240): signal peptidase I [K03100; EC 3.4.21.89]
  DN051_28040: signal peptidase II [K03101; EC 3.4.23.36]
